Iron-sulfur cluster biosynthesis in Babjeviella inositovora NRRL Y-12698

Class: Cofactor biosynthesis. Proteins placed by automatic annotation (unreviewed entries).

Other members. Genes: BABINDRAFT_171052 (A0A1E3QSR0)
